Organism: Lotus japonicus
Source: MapMan bin assignment (MapMan store resource 543)

Genes assigned to this bin (1):
- lotjagi4g1v0330900

MapMan bin: RNA processing > organelle machinery > RNA homeostasis > plastidial mRNA stabilisation > stability factor (HCF107)
Identifier: 16.6.3.3.5
Parent bin: RNA processing > organelle machinery > RNA homeostasis > plastidial mRNA stabilisation
